Organism: Vibrio palustris. Proteins placed by automatic annotation (unreviewed entries).

Sub-pathway: menaquinol from 1,4-dihydroxy-2-naphthoate
Step 1 of 2: 1,4-dihydroxy-2-naphthoate polyprenyltransferase (EC 2.5.1.74). Genes: menA (VPAL9027_02737, A0A1R4B750)
  an all-trans-polyprenyl diphosphate + 1,4-dihydroxy-2-naphthoate + H(+) = a 2-demethylmenaquinol + CO2 + diphosphate [RHEA:26478]
Step 2 of 2: demethylmenaquinone methyltransferase (EC 2.1.1.163); 2-methoxy-6-polyprenyl-1,4-benzoquinol methylase (EC 2.1.1.201). Genes: ubiE (VPAL9027_03078, A0A1R4B805)
  a 2-demethylmenaquinol + S-adenosyl-L-methionine = a menaquinol + S-adenosyl-L-homocysteine + H(+) [RHEA:42640]
  a 2-methoxy-6-(all-trans-polyprenyl)benzene-1,4-diol + S-adenosyl-L-methionine = a 5-methoxy-2-methyl-3-(all-trans-polyprenyl)benzene-1,4-diol + S-adenosyl-L-homocysteine + H(+) [RHEA:28286]

Not placed at a step:
Member: o-succinylbenzoate synthase (EC 4.2.1.113). Genes: menC (VPAL9027_01402, A0A1R4B3E1)
  (1R,6R)-6-hydroxy-2-succinyl-cyclohexa-2,4-diene-1-carboxylate = 2-succinylbenzoate + H2O [RHEA:10196]
Member: isochorismate synthase (EC 5.4.4.2). Genes: menF (VPAL9027_01406, A0A1R4B3E3)
  chorismate = isochorismate [RHEA:18985]
Member: 2-succinyl-5-enolpyruvyl-6-hydroxy-3-cyclohexene-1-carboxylic-acid synthase (EC 2.2.1.9). Genes: menD (VPAL9027_01405, A0A1R4B3E4)
  isochorismate + 2-oxoglutarate + H(+) = 5-enolpyruvoyl-6-hydroxy-2-succinyl-cyclohex-3-ene-1-carboxylate + CO2 [RHEA:25593]
Member: 2-succinyl-6-hydroxy-2,4-cyclohexadiene-1-carboxylate synthase (EC 4.2.99.20). Genes: menH (VPAL9027_01404, A0A1R4B3E9)
  5-enolpyruvoyl-6-hydroxy-2-succinyl-cyclohex-3-ene-1-carboxylate = (1R,6R)-6-hydroxy-2-succinyl-cyclohexa-2,4-diene-1-carboxylate + pyruvate [RHEA:25597]
Member: 1,4-dihydroxy-2-naphthoyl-CoA synthase (EC 4.1.3.36). Genes: menB (VPAL9027_01403, A0A1R4B3F4)
  2-succinylbenzoyl-CoA + H(+) = 1,4-dihydroxy-2-naphthoyl-CoA + H2O [RHEA:26562]

Pathway: menaquinone biosynthesis (quinol/quinone metabolism) in Vibrio palustris.
